Organism: Nocardioides albus. Proteins placed by automatic annotation (unreviewed entries).

Member: assimilatory sulfite reductase (ferredoxin) (EC 1.8.7.1). Genes: FHS12_003447 (A0A7W5F9N2)
  hydrogen sulfide + 6 oxidized [2Fe-2S]-[ferredoxin] + 3 H2O = sulfite + 6 reduced [2Fe-2S]-[ferredoxin] + 7 H(+) [RHEA:23132]

Pathway: nitrate reduction (assimilation) (nitrogen metabolism) in Nocardioides albus.
